Pathway: C5-Branched dibasic acid metabolism - Tepiditoga spiralis
KEGG pathway ocy00660
Organism: Tepiditoga spiralis (Prokaryotes > Bacteria > Thermotogota > Tepiditoga)
Projected from a reference pathway through KEGG orthologs, so not all of it need apply to this organism.
Class: Metabolism > Carbohydrate metabolism

Reactions:
- Pyruvate => (S)-2-Acetolactate. (S)-2-Acetolactate + CO2 <=> 2 Pyruvate (R00226, EC 2.2.1.6). Catalysed by acetolactate synthase I/II/III large subunit: OSSY52_07650.
- Itaconate <=> Itaconyl-CoA. ATP + Itaconate + CoA <=> ADP + Orthophosphate + Itaconyl-CoA (R02404, EC 6.2.1.5). Catalysed by succinyl-CoA synthetase alpha subunit: OSSY52_06750; succinyl-CoA synthetase beta subunit: OSSY52_06740.

Compounds on the reference map, across all species:
Pyruvate; Acetyl-CoA; L-Glutamate; 2-Oxoglutarate; Acetate; Glyoxylate; Propanoyl-CoA; 2-Oxobutanoate; cis-Aconitate; Itaconate; Itaconyl-CoA; 4-Methylene-L-glutamate; (R)-Acetoin; (3S)-Citramalyl-CoA; 4-Methylene-L-glutamine; Mesaconate; 2-Methylmaleate; trans-Aconitate; (R)-2-Methylmalate; (S)-2-Methylmalate; 2-Hydroxyglutarate; Propanoyl phosphate; L-threo-3-Methylaspartate; (S)-2-Acetolactate; L-erythro-3-Methylmalyl-CoA; 2-Methylfumaryl-CoA; L-threo-3-Methylmalate; Methyloxaloacetate; D-threo-3-Methylmalate; D-erythro-3-Methylmalate; Parapyruvate; 4-Hydroxy-4-methylglutamate; 4-Methylene-2-oxoglutarate; 4-Methyl-L-glutamate; 2-Hydroxyparaconate

Related pathways:
- Glycolysis / Gluconeogenesis; Citrate cycle (TCA cycle); Alanine, aspartate and glutamate metabolism; Valine, leucine and isoleucine biosynthesis; Pyruvate metabolism; Propanoate metabolism; Nicotinate and nicotinamide metabolism
